Translation factors in Candidatus Hamiltonella defensa Bemisia tabaci MEAM1

Genome GCF_002285855.1 (Gammaproteobacteria); 12 of 21 orthologous groups present.

- SUI1, Translation initiation factor 1 (eIF-1/SUI1) (COG0023): BA171_RS04155 (WP_029589012.1, 109 aa)
- TufA, Translation elongation factor EF-Tu, a GTPase (COG0050): BA171_RS07135 (WP_095591392.1, 394 aa)
- Pth, Peptidyl-tRNA hydrolase (COG0193; EC 3.1.1.29): BA171_RS01295 (WP_016857056.1, 197 aa)
- PrfA, Protein chain release factor RF1 (COG0216): BA171_RS01445 (WP_016856702.1, 360 aa)
- Efp, Translation elongation factor P (EF-P)/translation initiation factor 5A (eIF-5A) (COG0231): BA171_RS05940 (WP_016857668.1, 188 aa)
- Tsf, Translation elongation factor EF-Ts (COG0264): BA171_RS00685 (WP_046493882.1, 286 aa)
- InfC, Translation initiation factor IF-3 (COG0290): BA171_RS06270 (WP_046493126.1, 184 aa)
- InfA, Translation initiation factor IF-1 (COG0361): BA171_RS05070 (WP_016857496.1, 72 aa)
- FusA, Translation elongation factor EF-G, a GTPase (COG0480): BA171_RS07130 (WP_016857122.1, 701 aa)
- InfB, Translation initiation factor IF-2, a GTPase (COG0532): BA171_RS00890 (WP_016856910.1, 882 aa)
- PrfB, Protein chain release factor PrfB (COG1186): BA171_RS03680 (WP_157727297.1, 365 aa)
- PrfC, Peptide chain release factor RF-3 (COG4108): BA171_RS06925 (WP_016857655.1, 528 aa)
Not found in this genome: SUI2 (COG1093), GCD2 (COG1184), eRF1 (COG1503), GCD7 (COG1601), TIF6 (COG1976), EFB1 (COG2092), SelB (COG3276), TEF1 (COG5256), GCD11 (COG5257)
